L-proline degradation into L-glutamate in Candolleomyces aberdarensis

Class: Amino-acid degradation. Proteins placed by automatic annotation (unreviewed entries).

Sub-pathway: L-glutamate from L-proline
Step 2 of 2: L-glutamate gamma-semialdehyde dehydrogenase (EC 1.2.1.88). Genes: EST38_g381 (A0A4Q2E221)
  L-glutamate 5-semialdehyde + NAD(+) + H2O = L-glutamate + NADH + 2 H(+) [RHEA:30235]
